Organism: Danio rerio. Proteins placed by automatic annotation (unreviewed entries).

Sub-pathway: succinyl-CoA from propanoyl-CoA
Step 1 of 3: propionyl-CoA carboxylase (EC 6.4.1.3). Genes: pcca (Q6DGE2)
  propanoyl-CoA + hydrogencarbonate + ATP = (S)-methylmalonyl-CoA + ADP + phosphate + H(+) [RHEA:23720]
  butanoyl-CoA + hydrogencarbonate + ATP = (2S)-ethylmalonyl-CoA + ADP + phosphate + H(+) [RHEA:59520]

Not placed at a step:
Other members. Genes: pcca (A0A8M1N124)

Pathway: propanoyl-CoA degradation (metabolic intermediate metabolism) in Danio rerio.
